Responses to stimuli: abiotic stimuli and stresses

Organism: Cannabis sativa subsp. indica
Source: Plant Reactome R-CSK-8932729; GO: response to stimulus (GO:0050896)

Inferred computationally, by protein orthology, from the curated rice pathway; names of forms and residue numbers follow that pathway's proteins.

Sub-pathways:
- Response to cold temperature
- Response to phosphate deficiency
- Response to submergence
- Response to Drought
- Flowering under drought stress
- Response to heavy metals
- Response to salinity
- Gravitropism under normal or artificial gravity environments

Members (sub-pathways included) (139): PK00075.1, PK00413.1, PK00911.1, PK01069.1, PK01156.1, PK01882.1, PK01959.1, PK02148.1, PK02169.1, PK02322.1, PK02341.1, PK02590.1, PK02662.1, PK02748.1, PK02995.1, PK03500.1, PK03565.1, PK03600.1, PK03766.1, PK04489.1, PK04564.1, PK05481.1, PK05483.1, PK05726.1, PK06280.1, PK06348.1, PK06587.1, PK06624.1, PK06804.1, PK06869.1, PK07795.1, PK07981.1, PK08466.1, PK08860.1, PK09047.1, PK09307.1, PK09382.1, PK09456.1, PK09848.1, PK09996.1, PK10042.1, PK10116.1, PK10188.1, PK10220.1, PK10224.1, PK10264.1, PK10365.1, PK10393.1, PK10459.1, PK10896.1, PK11300.1, PK11306.1, PK11587.1, PK11676.1, PK11686.1, PK11991.1, PK12151.1, PK12403.1, PK12404.1, PK13197.1, PK13235.1, PK13238.1, PK13254.1, PK13281.1, PK13355.1, PK13716.1, PK14152.1, PK14173.1, PK14355.1, PK14380.1, PK14766.1, PK15097.1, PK15161.1, PK15417.1, PK15507.1, PK15612.1, PK16033.1, PK16069.1, PK16129.1, PK16131.1, PK16587.1, PK16683.1, PK16758.1, PK16965.1, PK17030.1, PK17083.1, PK17161.1, PK17530.1, PK17790.1, PK17922.1, PK18009.1, PK18043.1, PK18215.1, PK18288.1, PK18312.1, PK18630.1, PK18822.1, PK19054.1, PK19160.1, PK19292.1, PK19617.1, PK19720.1, PK20802.1, PK20924.1, PK21132.1, PK21189.1, PK21235.1, PK21351.1, PK21537.1, PK22268.1, PK23042.1, PK23067.1, PK23332.1, PK24083.1, PK24260.1, PK24567.1, PK24734.1, PK24861.1, PK25034.1, PK26828.1, PK27171.1, PK27290.1, PK27347.1, PK27382.1, PK27615.1, PK28021.1, PK28082.1, PK28206.1, PK28319.1, PK28564.1, PK28613.1, PK28630.1, PK28701.1, PK29023.1, PK29258.1, PK29337.1, PK29340.1, PK29364.1, PK29753.1
Oryza sativa Japonica Group genes: CPK13, CPK5, RBOHE, RBOHF